Organism: Paenibacillus ferrarius. Proteins placed by automatic annotation (unreviewed entries).

Member: glucose-1-phosphate adenylyltransferase (EC 2.7.7.27). Genes: glgC (BC351_11450, A0A1V4H7Q3), glgC (BC351_21065, A0A1V4HNH6)
  alpha-D-glucose 1-phosphate + ATP + H(+) = ADP-alpha-D-glucose + diphosphate [RHEA:12120]
Member: starch synthase (EC 2.4.1.21). Genes: glgA (BC351_11460, A0A1V4H7G3)
  [(1->4)-alpha-D-glucosyl](n) + ADP-alpha-D-glucose = [(1->4)-alpha-D-glucosyl](n+1) + ADP + H(+) [RHEA:18189]
Other members. Genes: glgB (BC351_11445, A0A1V4H7D1), glgB (BC351_21070, A0A1V4HPL6)

Pathway: glycogen biosynthesis (glycan biosynthesis) in Paenibacillus ferrarius.
